Organism: Saccharum spontaneum

Inferred computationally, by protein orthology, from the curated rice pathway; names of forms and residue numbers follow that pathway's proteins.

Steps, following the curated links (steps without a link are placed after those that make their inputs):

Step 1: glutamate 5-kinase
Reaction: L-Glu + ATP -> L-glutamate-5-phosphate + ADP
Takes place in: cytosol
Enzyme or catalyst: Homologues of Glutamate 5-kinase/Glutamate-5-semialdehyde dehydrogenase (LOC_OS05G38150), glutamate 5-kinase activity (EC 2.7.2.11)
Where:
  L-Glu = L-glutamate(1-)
  L-glutamate-5-phosphate = L-gamma-glutamyl phosphate
  Homologues of Glutamate 5-kinase/Glutamate-5-semialdehyde dehydrogenase (LOC_OS05G38150) = any of Sspon.07G0006600-1A, Sspon.07G0006600-2B
Follows, from another pathway: Glutaminase
Next: step 2

Step 2: glutamate-5-semialdehyde dehydrogenase
Reaction: L-glutamate-5-phosphate + NADPH + H+ -> L-Glu5S + Pi + NADP+
Takes place in: cytosol
Enzyme or catalyst: Homologues of Glutamate 5-kinase/Glutamate-5-semialdehyde dehydrogenase (LOC_OS05G38150), glutamate-5-semialdehyde dehydrogenase (NADP+) activity (EC 1.2.1.41)
Where:
  L-Glu5S = L-glutamic 5-semialdehyde zwitterion
Leads on, in another pathway, to: ornithine aminotransferase; ornithine aminotransferase (L-glutamate-5-semialdehyde to L-ornithine)

Step 3: pyrroline-5-carboxylate reductase
Reaction: 1PYR-5COOH + NAD(P)H + H+ -> L-Pro + NAD(P)+
Takes place in: cytosol
Enzyme or catalyst: Homologues of pyrroline-5-carboxylate reductase (LOC_OS01G71990.1), pyrroline-5-carboxylate reductase activity (EC 1.5.1.2)
Where:
  1PYR-5COOH = (S)-1-pyrroline-5-carboxylate
  NAD(P)H = any of NADH, NADPH
  L-Pro = L-proline zwitterion
  NAD(P)+ = any of NAD+, NADP+
  Homologues of pyrroline-5-carboxylate reductase (LOC_OS01G71990.1) = any of Sspon.03G0026720-2C, Sspon.03G0026720-3D

Members (4): Sspon.03G0026720-2C, Sspon.03G0026720-3D, Sspon.07G0006600-1A, Sspon.07G0006600-2B

These steps make up the pathway: Proline biosynthesis I
Plant Reactome R-SSP-1119631; GO: L-proline biosynthetic process (GO:0055129)

Part of: Amino acid biosynthesis